Organism: Hymenobacter psychrotolerans DSM 18569. Proteins placed by automatic annotation (unreviewed entries).

Sub-pathway: L-alanine and anthranilate from L-kynurenine
Step 1 of 1: kynureninase (EC 3.7.1.3). Genes: kynU (SAMN02746009_00320, A0A1M6PRU0)
  L-kynurenine + H2O = anthranilate + L-alanine + H(+) [RHEA:16813]
  3-hydroxy-L-kynurenine + H2O = 3-hydroxyanthranilate + L-alanine + H(+) [RHEA:25143]

Pathway: L-kynurenine degradation (amino-acid degradation) in Hymenobacter psychrotolerans DSM 18569.
